ADP-L-glycero-beta-D-manno-heptose biosynthesis in Photorhabdus hindustanensis

Class: Nucleotide-sugar biosynthesis. Proteins placed by automatic annotation (unreviewed entries).

Sub-pathway: ADP-L-glycero-beta-D-manno-heptose from D-glycero-beta-D-manno-heptose 7-phosphate
Step 3 of 4: D-glycero-beta-D-manno-heptose 1-phosphate adenylyltransferase (EC 2.7.7.70); D-glycero-beta-D-manno-heptose-7-phosphate kinase (EC 2.7.1.167). Genes: hldE (C6H66_22525, A0A2S8PUZ6)
  D-glycero-beta-D-manno-heptose 1-phosphate + ATP + H(+) = ADP-D-glycero-beta-D-manno-heptose + diphosphate [RHEA:27465]
  D-glycero-beta-D-manno-heptose 7-phosphate + ATP = D-glycero-beta-D-manno-heptose 1,7-bisphosphate + ADP + H(+) [RHEA:27473]
Step 4 of 4: ADP-glyceromanno-heptose 6-epimerase (EC 5.1.3.20). Genes: hldD (C6H66_02580, A0A2S8Q8D3)
  ADP-D-glycero-beta-D-manno-heptose = ADP-L-glycero-beta-D-manno-heptose [RHEA:17577]
